Pathway: Histidine metabolism - Thiopseudomonas alkaliphila
KEGG pathway pbb00340
Organism: Thiopseudomonas alkaliphila (Prokaryotes > Bacteria > other Gammaproteobacteria > Thiopseudomonas)
Derived from the reference map by orthology, which does not show that the pathway is active here.
Class: Metabolism > Amino acid metabolism

[Histidine biosynthesis, PRPP => histidine (module M00026, complete in this genome)]
(1) 5-Phospho-alpha-D-ribose 1-diphosphate <=> 1-(5-Phospho-D-ribosyl)-ATP. 1-(5-Phospho-D-ribosyl)-ATP + Diphosphate <=> ATP + 5-Phospho-alpha-D-ribose 1-diphosphate (R01071, EC 2.4.2.17). Catalysed by ATP phosphoribosyltransferase: hisG (AKN87_03305); ATP phosphoribosyltransferase regulatory subunit: hisZ (AKN87_06215).
(2) 1-(5-Phospho-D-ribosyl)-ATP => Phosphoribosyl-AMP. 1-(5-Phospho-D-ribosyl)-ATP + H2O <=> Phosphoribosyl-AMP + Diphosphate (R04035, EC 3.6.1.31). Catalysed by phosphoribosyl-ATP pyrophosphohydrolase: AKN87_06035.
(3) Phosphoribosyl-AMP => 5-(5-Phospho-D-ribosylaminoformimino)-1-(5-phosphoribosyl)-imidazole-4-carboxamide. Phosphoribosyl-AMP + H2O <=> 5-(5-Phospho-D-ribosylaminoformimino)-1-(5-phosphoribosyl)-imidazole-4-carboxamide (R04037, EC 3.5.4.19). Catalysed by phosphoribosyl-AMP cyclohydrolase: AKN87_09295, hisI (AKN87_06030).
(4) 5-(5-Phospho-D-ribosylaminoformimino)-1-(5-phosphoribosyl)-imidazole-4-carboxamide <=> N-(5'-Phospho-D-1'-ribulosylformimino)-5-amino-1-(5''-phospho-D-ribosyl)-4-imidazolecarboxamide (R04640, EC 5.3.1.16). Catalysed by phosphoribosylformimino-5-aminoimidazole carboxamide ribotide isomerase: AKN87_08065.
(5) N-(5'-Phospho-D-1'-ribulosylformimino)-5-amino-1-(5''-phospho-D-ribosyl)-4-imidazolecarboxamide => D-erythro-1-(Imidazol-4-yl)glycerol 3-phosphate. N-(5'-Phospho-D-1'-ribulosylformimino)-5-amino-1-(5''-phospho-D-ribosyl)-4-imidazolecarboxamide + L-Glutamine <=> D-erythro-1-(Imidazol-4-yl)glycerol 3-phosphate + 1-(5'-Phosphoribosyl)-5-amino-4-imidazolecarboxamide + L-Glutamate (R04558, EC 4.3.2.10). Catalysed by imidazole glycerol-phosphate synthase subunit HisF: AKN87_08060; imidazole glycerol-phosphate synthase subunit HisH: hisH (AKN87_08070).
(6) D-erythro-1-(Imidazol-4-yl)glycerol 3-phosphate => 3-(Imidazol-4-yl)-2-oxopropyl phosphate. D-erythro-1-(Imidazol-4-yl)glycerol 3-phosphate <=> 3-(Imidazol-4-yl)-2-oxopropyl phosphate + H2O (R03457, EC 4.2.1.19). Catalysed by imidazoleglycerol-phosphate dehydratase: AKN87_08075.
(7) 3-(Imidazol-4-yl)-2-oxopropyl phosphate <=> L-Histidinol phosphate. L-Histidinol phosphate + 2-Oxoglutarate <=> 3-(Imidazol-4-yl)-2-oxopropyl phosphate + L-Glutamate (R03243, EC 2.6.1.9). Catalysed by histidinol-phosphate aminotransferase: AKN87_03295, AKN87_03650.
(8) L-Histidinol phosphate => L-Histidinol. Reaction R03013. No gene is listed for this step.
(9) L-Histidinol => L-Histidinal. L-Histidinol + NAD+ <=> L-Histidinal + NADH + H+ (R03012, EC 1.1.1.23). Catalysed by histidinol dehydrogenase: AKN87_03300.
(10) L-Histidinal => L-Histidine. L-Histidinal + H2O + NAD+ <=> L-Histidine + NADH + H+ (R01163, EC 1.1.1.23). Catalysed by histidinol dehydrogenase: AKN87_03300.

[Further reactions]
N-Methylhistamine => Methylimidazole acetaldehyde. N-Methylhistamine + H2O + Oxygen <=> Methylimidazole acetaldehyde + Ammonia + Hydrogen peroxide (R04674, EC 1.4.3.4). Catalysed by monoamine oxidase: AKN87_03440.

[Modules complete in this genome]
Histidine biosynthesis, PRPP => histidine (M00026)
